# Protein modification > targeting peptide maturation > endomembrane system > gamma secretase complex

Organism: Sequoiadendron giganteum
Source: MapMan bin assignment (PLAZA 5.0)

Protein modification > targeting peptide maturation > endomembrane system > gamma secretase complex > catalytic component PS (1):
SEGI_05975

Protein modification > targeting peptide maturation > endomembrane system > gamma secretase complex > component NCT (1):
SEGI_34556

Protein modification > targeting peptide maturation > endomembrane system > gamma secretase complex > component PEN2 (1):
SEGI_17702

Protein modification > targeting peptide maturation > endomembrane system > gamma secretase complex > component APH1 (1):
SEGI_14947

Identifier: 18.11.1.5
Parent bin: Protein modification > targeting peptide maturation > endomembrane system
Child terms with annotated genes: Protein modification > targeting peptide maturation > endomembrane system > gamma secretase complex > catalytic component PS (1); Protein modification > targeting peptide maturation > endomembrane system > gamma secretase complex > component NCT (1); Protein modification > targeting peptide maturation > endomembrane system > gamma secretase complex > component PEN2 (1); Protein modification > targeting peptide maturation > endomembrane system > gamma secretase complex > component APH1 (1)
